Organism: Marchantia polymorpha
Source: MapMan bin assignment (MapMan store resource 538)

Subgroup 1 (1):
mapoly0026s0039

MapMan bin: RNA biosynthesis > transcriptional regulation > bZIP  transcription factor superfamily > TGA transcription factor activity
Identifier: 15.5.4.4
Parent bin: RNA biosynthesis > transcriptional regulation > bZIP  transcription factor superfamily
Child terms with annotated genes: RNA biosynthesis > transcriptional regulation > bZIP  transcription factor superfamily > TGA transcription factor activity > transcription factor (TGA) (1)
